Purine metabolism - Limnobaculum parvum
KEGG pathway lpv00230
Organism: Limnobaculum parvum (Prokaryotes > Bacteria > Enterobacteria > Limnobaculum)
Projected from a reference pathway through KEGG orthologs, so not all of it need apply to this organism.
Class: Metabolism > Nucleotide metabolism

De novo purine biosynthesis, PRPP + glutamine => IMP (module M00048, complete in this genome):
(1) 5-Phospho-alpha-D-ribose 1-diphosphate + L-Glutamine => 5-Phosphoribosylamine. 5-Phosphoribosylamine + Diphosphate + L-Glutamate <=> L-Glutamine + 5-Phospho-alpha-D-ribose 1-diphosphate + H2O (R01072, EC 2.4.2.14). Catalysed by amidophosphoribosyltransferase: HYN51_15290.
(2) 5-Phosphoribosylamine => 5'-Phosphoribosylglycinamide. ATP + 5-Phosphoribosylamine + Glycine <=> ADP + Orthophosphate + 5'-Phosphoribosylglycinamide (R04144, EC 6.3.4.13). Catalysed by phosphoribosylamine---glycine ligase: HYN51_11510.
(3) 5'-Phosphoribosylglycinamide => 5'-Phosphoribosyl-N-formylglycinamide. 10-Formyltetrahydrofolate + 5'-Phosphoribosylglycinamide <=> Tetrahydrofolate + 5'-Phosphoribosyl-N-formylglycinamide (R04325, EC 2.1.2.2). Catalysed by phosphoribosylglycinamide formyltransferase 1: HYN51_14210.
(4) 5'-Phosphoribosyl-N-formylglycinamide => 2-(Formamido)-N1-(5'-phosphoribosyl)acetamidine. ATP + 5'-Phosphoribosyl-N-formylglycinamide + L-Glutamine + H2O <=> ADP + Orthophosphate + 2-(Formamido)-N1-(5'-phosphoribosyl)acetamidine + L-Glutamate (R04463, EC 6.3.5.3). Catalysed by phosphoribosylformylglycinamidine synthase: HYN51_13820.
(5) 2-(Formamido)-N1-(5'-phosphoribosyl)acetamidine => Aminoimidazole ribotide. ATP + 2-(Formamido)-N1-(5'-phosphoribosyl)acetamidine <=> ADP + Orthophosphate + Aminoimidazole ribotide (R04208, EC 6.3.3.1). Catalysed by phosphoribosylformylglycinamidine cyclo-ligase: HYN51_14215.
(6) Aminoimidazole ribotide => 5-Carboxyamino-1-(5-phospho-D-ribosyl)imidazole. ATP + Aminoimidazole ribotide + HCO3- <=> ADP + Orthophosphate + 5-Carboxyamino-1-(5-phospho-D-ribosyl)imidazole (R07404, EC 6.3.4.18). Catalysed by 5-(carboxyamino)imidazole ribonucleotide synthase: HYN51_03735.
(7) 5-Carboxyamino-1-(5-phospho-D-ribosyl)imidazole <=> 1-(5-Phospho-D-ribosyl)-5-amino-4-imidazolecarboxylate (R07405, EC 5.4.99.18). Catalysed by 5-(carboxyamino)imidazole ribonucleotide mutase: purE (HYN51_03730).
(8) 1-(5-Phospho-D-ribosyl)-5-amino-4-imidazolecarboxylate <=> 1-(5'-Phosphoribosyl)-5-amino-4-(N-succinocarboxamide)-imidazole. ATP + 1-(5-Phospho-D-ribosyl)-5-amino-4-imidazolecarboxylate + L-Aspartate <=> ADP + Orthophosphate + 1-(5'-Phosphoribosyl)-5-amino-4-(N-succinocarboxamide)-imidazole (R04591, EC 6.3.2.6). Catalysed by phosphoribosylaminoimidazole-succinocarboxamide synthase: HYN51_14275.
(9) 1-(5'-Phosphoribosyl)-5-amino-4-(N-succinocarboxamide)-imidazole <=> 1-(5'-Phosphoribosyl)-5-amino-4-imidazolecarboxamide. 1-(5'-Phosphoribosyl)-5-amino-4-(N-succinocarboxamide)-imidazole <=> Fumarate + 1-(5'-Phosphoribosyl)-5-amino-4-imidazolecarboxamide (R04559, EC 4.3.2.2). Catalysed by adenylosuccinate lyase: HYN51_00450.
(10) 1-(5'-Phosphoribosyl)-5-amino-4-imidazolecarboxamide => 1-(5'-Phosphoribosyl)-5-formamido-4-imidazolecarboxamide. 10-Formyltetrahydrofolate + 1-(5'-Phosphoribosyl)-5-amino-4-imidazolecarboxamide <=> Tetrahydrofolate + 1-(5'-Phosphoribosyl)-5-formamido-4-imidazolecarboxamide (R04560, EC 2.1.2.3). Catalysed by phosphoribosylaminoimidazolecarboxamide formyltransferase / IMP cyclohydrolase: purH (HYN51_11515).
(11) 1-(5'-Phosphoribosyl)-5-formamido-4-imidazolecarboxamide <=> IMP. IMP + H2O <=> 1-(5'-Phosphoribosyl)-5-formamido-4-imidazolecarboxamide (R01127, EC 3.5.4.10). Catalysed by phosphoribosylaminoimidazolecarboxamide formyltransferase / IMP cyclohydrolase: purH.

Guanine ribonucleotide biosynthesis, IMP => GDP,GTP (module M00050, complete in this genome):
(1) IMP => Xanthosine 5'-phosphate. IMP + NAD+ + H2O <=> Xanthosine 5'-phosphate + NADH + H+ (R01130, EC 1.1.1.205). Catalysed by IMP dehydrogenase: HYN51_14010.
(2) Xanthosine 5'-phosphate => GMP. ATP + Xanthosine 5'-phosphate + Ammonia <=> AMP + Diphosphate + GMP (R01230, EC 6.3.5.2). Catalysed by GMP synthase (glutamine-hydrolysing): HYN51_14015. Alternatively: ATP + Xanthosine 5'-phosphate + L-Glutamine + H2O <=> AMP + Diphosphate + GMP + L-Glutamate (R01231, EC 6.3.5.2). Catalysed by GMP synthase (glutamine-hydrolysing): HYN51_14015.
(3) GMP <=> GDP. ATP + GMP <=> ADP + GDP (R00332, EC 2.7.4.8). Catalysed by guanylate kinase: HYN51_10720.
(4) GDP <=> GTP. ATP + GDP <=> ADP + GTP (R00330, EC 2.7.4.6). Catalysed by nucleoside-diphosphate kinase: HYN51_13940.

Adenine ribonucleotide biosynthesis, IMP => ADP,ATP (module M00049, complete in this genome):
(1) IMP => N6-(1,2-Dicarboxyethyl)-AMP. GTP + IMP + L-Aspartate <=> GDP + Orthophosphate + N6-(1,2-Dicarboxyethyl)-AMP (R01135, EC 6.3.4.4). Catalysed by adenylosuccinate synthase: HYN51_11940.
(2) N6-(1,2-Dicarboxyethyl)-AMP => AMP. N6-(1,2-Dicarboxyethyl)-AMP <=> Fumarate + AMP (R01083, EC 4.3.2.2). Catalysed by adenylosuccinate lyase: HYN51_00450.
(3) AMP <=> ADP. ATP + AMP <=> 2 ADP (R00127, EC 2.7.4.3). Catalysed by adenylate kinase: HYN51_04115.
(4) ADP <=> ATP. ATP + NDP <=> ADP + Nucleoside triphosphate (R00331, EC 2.7.4.6). Catalysed by nucleoside-diphosphate kinase: HYN51_13940.

Deoxyribonucleotide biosynthesis, ADP/GDP/CDP/UDP => dATP/dGTP/dCTP/dUTP (module M00053, complete in this genome):
(1) ADP => dADP. dADP + Thioredoxin disulfide + H2O <=> Thioredoxin + ADP (R02017, EC 1.17.4.1). Catalysed by ribonucleoside-diphosphate reductase alpha chain: HYN51_15570; ribonucleoside-diphosphate reductase beta chain: HYN51_15565.
(2) dADP <=> dATP. ATP + dADP <=> ADP + dATP (R01137, EC 2.7.4.6). Catalysed by nucleoside-diphosphate kinase: HYN51_13940.
(3) New starting compound: GDP => dGDP. dGDP + Thioredoxin disulfide + H2O <=> GDP + Thioredoxin (R02019, EC 1.17.4.1). Catalysed by ribonucleoside-diphosphate reductase alpha chain: HYN51_15570; ribonucleoside-diphosphate reductase beta chain: HYN51_15565.
(4) dGDP <=> dGTP. ATP + dGDP <=> ADP + dGTP (R01857, EC 2.7.4.6). Catalysed by nucleoside-diphosphate kinase: HYN51_13940.
(5) New starting compound: CDP => dCDP. dCDP + Thioredoxin disulfide + H2O <=> Thioredoxin + CDP (R02024, EC 1.17.4.1). Catalysed by ribonucleoside-diphosphate reductase alpha chain: HYN51_15570; ribonucleoside-diphosphate reductase beta chain: HYN51_15565.
(6) dCDP => dCTP. ATP + dCDP <=> ADP + dCTP (R02326, EC 2.7.4.6). Catalysed by nucleoside-diphosphate kinase: HYN51_13940.
(7) New starting compound: UDP => dUDP. dUDP + Thioredoxin disulfide + H2O <=> Thioredoxin + UDP (R02018, EC 1.17.4.1). Catalysed by ribonucleoside-diphosphate reductase alpha chain: HYN51_15570; ribonucleoside-diphosphate reductase beta chain: HYN51_15565.
(8) dUDP => dUTP. ATP + dUDP <=> ADP + dUTP (R02331, EC 2.7.4.6). Catalysed by nucleoside-diphosphate kinase: HYN51_13940.

Adenine ribonucleotide degradation, AMP => Urate (module M00958, partly present):
(1) AMP => IMP. Reaction R00181. No gene is listed for this step.
(2) IMP => Inosine. IMP + H2O <=> Inosine + Orthophosphate (R01126, EC 3.1.3.5). Catalysed by 5'-nucleotidase: HYN51_02360; 5'/3'-nucleotidase: HYN51_04830.
(3) From the substrate of step 1: AMP => Adenosine. AMP + H2O <=> Adenosine + Orthophosphate (R00183, EC 3.1.3.5). Catalysed by 5'-nucleotidase: HYN51_02360; 5'/3'-nucleotidase: HYN51_04830.
(4) Adenosine => Inosine. Adenosine + H2O <=> Inosine + Ammonia (R01560, EC 3.5.4.4). Catalysed by purine-nucleoside/S-methyl-5'-thioadenosine phosphorylase / adenosine deaminase: HYN51_14790.
(5) Inosine <=> Hypoxanthine. Inosine + Orthophosphate <=> Hypoxanthine + alpha-D-Ribose 1-phosphate (R01863, EC 2.4.2.1). Catalysed by purine-nucleoside phosphorylase: HYN51_03080; purine-nucleoside phosphorylase: deoD (HYN51_09340); purine-nucleoside/S-methyl-5'-thioadenosine phosphorylase / adenosine deaminase: HYN51_14790; purine/pyrimidine-nucleoside phosphorylase: HYN51_01660.
(6) Hypoxanthine => Xanthine. Reaction R01768 or R01769. No gene is listed for this step.
(7) Xanthine => Urate. Reaction R02103 or R02107. No gene is listed for this step.

Guanine ribonucleotide degradation, GMP => Urate (module M00959, partly present):
(1) GMP => Guanosine. GMP + H2O <=> Guanosine + Orthophosphate (R01227, EC 3.1.3.5). Catalysed by 5'-nucleotidase: HYN51_02360; 5'/3'-nucleotidase: HYN51_04830.
(2) Guanosine <=> Guanine. Guanosine + Orthophosphate <=> Guanine + alpha-D-Ribose 1-phosphate (R02147, EC 2.4.2.1). Catalysed by purine-nucleoside phosphorylase: HYN51_03080; purine-nucleoside phosphorylase: deoD; purine-nucleoside/S-methyl-5'-thioadenosine phosphorylase / adenosine deaminase: HYN51_14790; purine/pyrimidine-nucleoside phosphorylase: HYN51_01660.
(3) Guanine => Xanthine. Reaction R01676. No gene is listed for this step.
(4) Xanthine => Urate. Reaction R02103 or R02107. No gene is listed for this step.

Further reactions:
D-Ribose 5-phosphate => 5-Phospho-alpha-D-ribose 1-diphosphate. ATP + D-Ribose 5-phosphate <=> AMP + 5-Phospho-alpha-D-ribose 1-diphosphate (R01049, EC 2.7.6.1). Catalysed by ribose-phosphate pyrophosphokinase: HYN51_02480.
1-(5'-Phosphoribosyl)-5-amino-4-imidazolecarboxamide <=> 5-Amino-4-imidazolecarboxyamide. 1-(5'-Phosphoribosyl)-5-amino-4-imidazolecarboxamide + Diphosphate <=> 5-Amino-4-imidazolecarboxyamide + 5-Phospho-alpha-D-ribose 1-diphosphate (R04378, EC 2.4.2.7). Catalysed by adenine phosphoribosyltransferase: HYN51_04140.
AMP => Adenine. AMP + H2O <=> Adenine + D-Ribose 5-phosphate (R00182, EC 3.2.2.4). Catalysed by AMP nucleosidase: HYN51_01375; pyrimidine/purine-5'-nucleotide nucleosidase: HYN51_13515.
Hypoxanthine => IMP. IMP + Diphosphate <=> Hypoxanthine + 5-Phospho-alpha-D-ribose 1-diphosphate (R01132, EC 2.4.2.8). Catalysed by hypoxanthine phosphoribosyltransferase: hpt (HYN51_14090).
Adenine <=> Deoxyadenosine. Deoxyadenosine + Orthophosphate <=> Adenine + 2-Deoxy-D-ribose 1-phosphate (R02557, EC 2.4.2.1). Catalysed by purine-nucleoside phosphorylase: HYN51_03080; purine-nucleoside phosphorylase: deoD.
dAMP <=> dADP. ATP + dAMP <=> ADP + dADP (R01547, EC 2.7.4.3). Catalysed by adenylate kinase: HYN51_04115.
dAMP <=> Deoxyadenosine. dAMP + H2O <=> Deoxyadenosine + Orthophosphate (R02088, EC 3.1.3.5, 3.1.3.89). Catalysed by 5'-nucleotidase: HYN51_02360; 5'/3'-nucleotidase: HYN51_04830; 5'-deoxynucleotidase: HYN51_15385.
Deoxyinosine <=> Hypoxanthine. Deoxyinosine + Orthophosphate <=> Hypoxanthine + 2-Deoxy-D-ribose 1-phosphate (R02748, EC 2.4.2.1). Catalysed by purine-nucleoside phosphorylase: HYN51_03080; purine-nucleoside phosphorylase: deoD.
AMP <=> Adenine. AMP + Diphosphate <=> Adenine + 5-Phospho-alpha-D-ribose 1-diphosphate (R00190, EC 2.4.2.7). Catalysed by adenine phosphoribosyltransferase: HYN51_04140.
Adenosine <=> Adenine. Adenosine + Orthophosphate <=> Adenine + alpha-D-Ribose 1-phosphate (R01561, EC 2.4.2.1). Catalysed by purine-nucleoside phosphorylase: HYN51_03080; purine-nucleoside phosphorylase: deoD; purine-nucleoside/S-methyl-5'-thioadenosine phosphorylase / adenosine deaminase: HYN51_14790; purine/pyrimidine-nucleoside phosphorylase: HYN51_01660.
Xanthine => Xanthosine 5'-phosphate. Xanthosine 5'-phosphate + Diphosphate <=> Xanthine + 5-Phospho-alpha-D-ribose 1-diphosphate (R02142, EC 2.4.2.22, 2.4.2.8). Catalysed by hypoxanthine phosphoribosyltransferase: hpt; xanthine phosphoribosyltransferase: HYN51_14915.
Xanthosine 5'-phosphate => Xanthosine. Xanthosine 5'-phosphate + H2O <=> Xanthosine + Orthophosphate (R02719, EC 3.1.3.5). Catalysed by 5'-nucleotidase: HYN51_02360; 5'/3'-nucleotidase: HYN51_04830.
Xanthosine <=> Xanthine. Xanthosine + Orthophosphate <=> Xanthine + alpha-D-Ribose 1-phosphate (R02297, EC 2.4.2.1). Catalysed by purine-nucleoside phosphorylase: HYN51_03080; purine-nucleoside phosphorylase: deoD; purine/pyrimidine-nucleoside phosphorylase: HYN51_01660.
Carbamoyl phosphate => HCO3- + Ammonia. ATP + Ammonia + HCO3- <=> ADP + Carbamoyl phosphate + H2O (R00150, EC 2.7.2.2). Catalysed by carbamate kinase: arcC (HYN51_13175), HYN51_02755.
ATP => AMP. ATP + H2O <=> AMP + Diphosphate (R00087, EC 3.6.1.9). Catalysed by nucleoside triphosphate diphosphatase: HYN51_04920.
ATP => 3',5'-Cyclic AMP. ATP <=> 3',5'-Cyclic AMP + Diphosphate (R00089, EC 4.6.1.1). Catalysed by adenylate cyclase, class 1: HYN51_09640.
3',5'-Cyclic AMP => AMP. 3',5'-Cyclic AMP + H2O <=> AMP (R00191, EC 3.1.4.53). Catalysed by 3',5'-cyclic-AMP phosphodiesterase: HYN51_06805.
ATP => dATP. ATP + Formate <=> dATP + CO2 + H2O (R11634, EC 1.1.98.6). Catalysed by ribonucleoside-triphosphate reductase (formate): HYN51_12410.
GMP => IMP. IMP + Ammonia + NADP+ <=> GMP + NADPH + H+ (R01134, EC 1.7.1.7). Catalysed by GMP reductase: HYN51_05565.
Guanine => GMP. GMP + Diphosphate <=> Guanine + 5-Phospho-alpha-D-ribose 1-diphosphate (R01229, EC 2.4.2.22, 2.4.2.8). Catalysed by hypoxanthine phosphoribosyltransferase: hpt; xanthine phosphoribosyltransferase: HYN51_14915.
dGTP => dGMP. dGTP + H2O <=> dGMP + Diphosphate (R01855, EC 3.6.1.-). Catalysed by XTP/dITP diphosphohydrolase: rdgB (HYN51_12720).
dGMP <=> Deoxyguanosine. dGMP + H2O <=> Deoxyguanosine + Orthophosphate (R01968, EC 3.1.3.5, 3.1.3.89). Catalysed by 5'-nucleotidase: HYN51_02360; 5'/3'-nucleotidase: HYN51_04830; 5'-deoxynucleotidase: HYN51_15385.
dGMP <=> dGDP. ATP + dGMP <=> ADP + dGDP (R02090, EC 2.7.4.8). Catalysed by guanylate kinase: HYN51_10720.
N6-Succino-2-amino-2'-deoxyadenylate => dZMP. N6-Succino-2-amino-2'-deoxyadenylate <=> dZMP + Fumarate (R12851, EC 4.3.2.2). Catalysed by adenylosuccinate lyase: HYN51_00450.
dZMP => dZDP. dZMP + ATP <=> dZDP + ADP (R12852, EC 2.7.4.8). Catalysed by guanylate kinase: HYN51_10720.
dZDP => dZTP. dZDP + ATP <=> dZTP + ADP (R12853, EC 2.7.4.6). Catalysed by nucleoside-diphosphate kinase: HYN51_13940.
Deoxyguanosine <=> Guanine. Deoxyguanosine + Orthophosphate <=> Guanine + 2-Deoxy-D-ribose 1-phosphate (R01969, EC 2.4.2.1). Catalysed by purine-nucleoside phosphorylase: HYN51_03080; purine-nucleoside phosphorylase: deoD.
dGTP => Deoxyguanosine. dGTP + H2O <=> Deoxyguanosine + Triphosphate (R01856, EC 3.1.5.1). Catalysed by dGTPase: HYN51_05405.
GTP => GMP. GTP + H2O <=> GMP + Diphosphate (R00426, EC 3.6.1.9). Catalysed by nucleoside triphosphate diphosphatase: HYN51_04920.
GTP => Guanosine 3'-diphosphate 5'-triphosphate. ATP + GTP <=> AMP + Guanosine 3'-diphosphate 5'-triphosphate (R00429, EC 2.7.6.5). Catalysed by GTP pyrophosphokinase: HYN51_04925; GTP diphosphokinase / guanosine-3',5'-bis(diphosphate) 3'-diphosphatase: HYN51_10710.
Guanosine 3'-diphosphate 5'-triphosphate <=> Guanosine 3',5'-bis(diphosphate). Guanosine 3'-diphosphate 5'-triphosphate + H2O <=> Guanosine 3',5'-bis(diphosphate) + Orthophosphate (R03409, EC 3.6.1.11, 3.6.1.40). Catalysed by exopolyphosphatase / guanosine-5'-triphosphate,3'-diphosphate pyrophosphatase: HYN51_00275, HYN51_09770.
Guanosine 3',5'-bis(diphosphate) <=> GDP. Guanosine 3',5'-bis(diphosphate) + H2O <=> GDP + Diphosphate (R00336, EC 3.1.7.2). Catalysed by GTP diphosphokinase / guanosine-3',5'-bis(diphosphate) 3'-diphosphatase: HYN51_10710.
GTP => 3',5'-Cyclic GMP. GTP <=> 3',5'-Cyclic GMP + Diphosphate (R00434, EC 4.6.1.1). Catalysed by adenylate cyclase, class 1: HYN51_09640.
GTP => dGTP. GTP + Formate <=> dGTP + CO2 + H2O (R11633, EC 1.1.98.6). Catalysed by ribonucleoside-triphosphate reductase (formate): HYN51_12410.
ITP => IDP. ITP + H2O <=> IDP + Orthophosphate (R00719, EC 3.6.1.73). Catalysed by inosine/xanthosine triphosphatase: yjjX (HYN51_05990).
IDP <=> ITP. ATP + IDP <=> ADP + ITP (R00722, EC 2.7.4.6). Catalysed by nucleoside-diphosphate kinase: HYN51_13940.
ITP => IMP. ITP + H2O <=> IMP + Diphosphate (R00720, EC 3.6.1.66). Catalysed by XTP/dITP diphosphohydrolase: rdgB; nucleoside triphosphate diphosphatase: HYN51_04920.
ADP-ribose => D-Ribose 5-phosphate. ADP-ribose + H2O <=> AMP + D-Ribose 5-phosphate (R01054, EC 3.6.1.13, 3.6.1.-). Catalysed by ADP-ribose diphosphatase: HYN51_06820; ADP compounds hydrolase: HYN51_08390.
alpha-D-Ribose 1-phosphate <=> D-Ribose 5-phosphate (R01057, EC 5.4.2.2, 5.4.2.7). Catalysed by phosphoglucomutase: HYN51_03315; phosphopentomutase: HYN51_07005, deoB (HYN51_09345).
XTP => Xanthosine 5'-phosphate. XTP + H2O <=> Xanthosine 5'-phosphate + Diphosphate (R02720, EC 3.6.1.66). Catalysed by XTP/dITP diphosphohydrolase: rdgB.
dIDP <=> dITP. ATP + dIDP <=> ADP + dITP (R03530, EC 2.7.4.6). Catalysed by nucleoside-diphosphate kinase: HYN51_13940.
dITP => 2'-Deoxyinosine 5'-phosphate. dITP + H2O <=> 2'-Deoxyinosine 5'-phosphate + Diphosphate (R03531, EC 3.6.1.66). Catalysed by XTP/dITP diphosphohydrolase: rdgB.
3'-AMP => Adenosine. 3'-AMP + H2O <=> Adenosine + Orthophosphate (R01562, EC 3.1.3.6). Catalysed by 5'/3'-nucleotidase: HYN51_04830.
Guanosine 3'-phosphate => Guanosine. Guanosine 3'-phosphate + H2O <=> Guanosine + Orthophosphate (R02148, EC 3.1.3.6). Catalysed by 5'/3'-nucleotidase: HYN51_04830.
Sulfate => Adenylyl sulfate. ATP + Sulfate <=> Diphosphate + Adenylyl sulfate (R00529, EC 2.7.7.4). Catalysed by sulfate adenylyltransferase subunit 1: HYN51_03805; sulfate adenylyltransferase subunit 2: HYN51_03810.
Adenylyl sulfate => 3'-Phosphoadenylyl sulfate. ATP + Adenylyl sulfate <=> ADP + 3'-Phosphoadenylyl sulfate (R00509, EC 2.7.1.25). Catalysed by adenylylsulfate kinase: cysC (HYN51_03800).

Modules complete in this genome:
De novo purine biosynthesis, PRPP + glutamine => IMP (M00048)
Adenine ribonucleotide biosynthesis, IMP => ADP,ATP (M00049)
Guanine ribonucleotide biosynthesis, IMP => GDP,GTP (M00050)
Deoxyribonucleotide biosynthesis, ADP/GDP/CDP/UDP => dATP/dGTP/dCTP/dUTP (M00053)
PRPP biosynthesis, ribose-5P => PRPP (M00005)
